Purine nucleoside salvage in Neorhizobium alkalisoli

Class: Purine metabolism. Proteins placed by automatic annotation (unreviewed entries).

Other members. Genes: FHW37_104193 (A0A561QRE9)
